Organism: Stenotrophomonas maltophilia K279a, genome GCF_000072485.1 (Gammaproteobacteria); 1 of 2 orthologous groups of one pathway present.

- AsnB, Asparagine synthetase B (glutamine-hydrolyzing) (COG0367; EC 6.3.5.4): SMLT_RS02860 (WP_012479045.1, 633 aa), SMLT_RS07295 (WP_012479619.1, 563 aa), SMLT_RS15260 (WP_012480787.1, 647 aa)
Not found in this genome: AsnA (COG2502)

Pathway or system: Asparagine biosynthesis.
